Dimethylallyl diphosphate biosynthesis in Endozoicomonas numazuensis

Class: Isoprenoid biosynthesis. Proteins placed by automatic annotation (unreviewed entries).

Sub-pathway: dimethylallyl diphosphate from (2E)-4-hydroxy-3-methylbutenyl diphosphate
Step 1 of 1: 4-hydroxy-3-methylbut-2-enyl diphosphate reductase (EC 1.17.7.4). Genes: ispH (GZ78_24290, A0A081N985)
  dimethylallyl diphosphate + 2 oxidized [2Fe-2S]-[ferredoxin] + H2O = (2E)-4-hydroxy-3-methylbut-2-enyl diphosphate + 2 reduced [2Fe-2S]-[ferredoxin] + 2 H(+) [RHEA:24825]
  isopentenyl diphosphate + 2 oxidized [2Fe-2S]-[ferredoxin] + H2O = (2E)-4-hydroxy-3-methylbut-2-enyl diphosphate + 2 reduced [2Fe-2S]-[ferredoxin] + 2 H(+) [RHEA:24488]
